Pathway: O-Antigen repeat unit biosynthesis - Mycobacteroides immunogenum
KEGG pathway miz00542
Organism: Mycobacteroides immunogenum (Prokaryotes > Bacteria > Actinomycetota > Mycobacteroides)
Derived from the reference map by orthology, which does not show that the pathway is active here.
Class: Metabolism > Glycan biosynthesis and metabolism

[Genes]
- BAB75_07805: undecaprenyl-phosphate alpha-N-acetylglucosaminyl 1-phosphate transferase [K02851; EC 2.7.8.33, 2.7.8.35]
